A KEGG organism pathway
Organism: Rhodococcus aetherivorans (Prokaryotes > Bacteria > Actinomycetota > Rhodococcus)
Genes are placed on KEGG's reference pathway by orthology. The organism may not use every step.

Reactions:
* L-Alanine <=> D-Alanine (R00401, EC 5.1.1.1). Catalysed by alanine racemase: AAT18_17985.
* D-Alanine => D-Alanyl-D-alanine. ATP + 2 D-Alanine <=> ADP + Orthophosphate + D-Alanyl-D-alanine (R01150, EC 6.3.2.4). Catalysed by D-alanine-D-alanine ligase: AAT18_16255.
* D-Glutamine => D-Glutamate. D-Glutamine + H2O <=> D-Glutamate + Ammonia (R01579, EC 3.5.1.2). Catalysed by phosphoribosylformylglycinamidine synthase subunit PurQ / glutaminase: AAT18_05115.
* D-Glutamate => UDP-N-acetylmuramoyl-L-alanyl-D-glutamate. ATP + UDP-N-acetylmuramoyl-L-alanine + D-Glutamate <=> ADP + Orthophosphate + UDP-N-acetylmuramoyl-L-alanyl-D-glutamate (R02783, EC 6.3.2.9). Catalysed by UDP-N-acetylmuramoylalanine--D-glutamate ligase: murD (AAT18_15360).
* N-Acetyl-D-glutamate <=> N-Acetyl-L-glutamate (R13097, EC 5.1.1.25). Catalysed by L-Ala-D/L-Glu epimerase / N-acetyl-D-glutamate racemase: AAT18_08930, AAT18_22150.
* L-Glutamate <=> D-Glutamate (R00260, EC 5.1.1.3). Catalysed by glutamate racemase: AAT18_18695.
* D-Phenylalanine => Phenylpyruvate. D-Phenylalanine + H2O + Quinone <=> Phenylpyruvate + Ammonia + Hydroquinone (R01374, EC 1.4.5.1). Catalysed by D-amino-acid dehydrogenase: AAT18_19955.
* LL-2,6-Diaminoheptanedioate <=> meso-2,6-Diaminoheptanedioate (R02735, EC 5.1.1.7). Catalysed by diaminopimelate epimerase: AAT18_11985.
* meso-2,6-Diaminoheptanedioate => L-Lysine. meso-2,6-Diaminoheptanedioate <=> L-Lysine + CO2 (R00451, EC 4.1.1.20). Catalysed by diaminopimelate decarboxylase: AAT18_10140.

This pathway is D-Amino acid metabolism - Rhodococcus aetherivorans.
KEGG pathway rav00470
Class: Metabolism > Metabolism of other amino acids
